A KEGG organism pathway
Organism: Microbacterium rhizosphaerae (Prokaryotes > Bacteria > Actinomycetota > Microbacterium)
The steps and any description are KEGG's general ones. This genome's genes are matched to them by orthology.

Reactions
- Dolichyl phosphate D-mannose + [Protein]-L-serine <=> Dolichyl phosphate + G13027 (R07620, EC 2.4.1.109). Catalysed by dolichyl-phosphate-mannose-protein mannosyltransferase: SM116_12595.

The pathway described above: Other types of O-glycan biosynthesis - Microbacterium rhizosphaerae
KEGG pathway mrg00514
Class: Metabolism > Glycan biosynthesis and metabolism
